Organism: Paraburkholderia graminis C4D1M. Proteins placed by automatic annotation (unreviewed entries).

Sub-pathway: D-glyceraldehyde 3-phosphate and glycerone phosphate from D-glucose
Step 2 of 4: glucose-6-phosphate isomerase (EC 5.3.1.9). Genes: pgi (BgramDRAFT_2391, B1FZ59)
  alpha-D-glucose 6-phosphate = beta-D-fructose 6-phosphate [RHEA:11816]
Step 4 of 4: fructose-bisphosphate aldolase (EC 4.1.2.13). Genes: BgramDRAFT_0052 (B1FSD4), BgramDRAFT_0510 (B1FT37), BgramDRAFT_3413 (B1G218)
  beta-D-fructose 1,6-bisphosphate = D-glyceraldehyde 3-phosphate + dihydroxyacetone phosphate [RHEA:14729]

Sub-pathway: pyruvate from D-glyceraldehyde 3-phosphate
Step 2 of 5: phosphoglycerate kinase (EC 2.7.2.3). Genes: pgk (BgramDRAFT_3411, B1G216)
  (2R)-3-phosphoglycerate + ATP = (2R)-3-phospho-glyceroyl phosphate + ADP [RHEA:14801]
Step 3 of 5: phosphoglycerate mutase (2,3-diphosphoglycerate-dependent) (EC 5.4.2.11); phosphoglycerate mutase (2,3-diphosphoglycerate-independent) (EC 5.4.2.12). Genes: gpmA (BgramDRAFT_1521, B1FVR4), gpmA (BgramDRAFT_5017, B1G6G9)
  (2R)-2-phosphoglycerate = (2R)-3-phosphoglycerate [RHEA:15901]
Step 4 of 5: phosphopyruvate hydratase (EC 4.2.1.11). Genes: eno (BgramDRAFT_4720, B1G5T3)
  (2R)-2-phosphoglycerate = phosphoenolpyruvate + H2O [RHEA:10164]
Step 5 of 5: pyruvate kinase (EC 2.7.1.40). Genes: BgramDRAFT_3412 (B1G217)
  pyruvate + ATP = phosphoenolpyruvate + ADP + H(+) [RHEA:18157]

Pathway: glycolysis (carbohydrate degradation) in Paraburkholderia graminis C4D1M.
